AGORA2 Paeniclostridium sordellii SSCC33589, a genome-scale metabolic model of Paeniclostridium sordellii SSCC33589: subsystems with one or two reactions
Reactions are grouped by the subsystem they have in other AGORA2 strains.

Benzoate degradation
1. 3-oxoadipyl-CoA thiolase (3OXCOAT), EC 2.3.1.174
   CoA + 3-Oxoadipyl-CoA → Acetyl-CoA + Succinyl-CoA  (cytoplasm)

Tyrosine metabolism
1. 5 carboxy 2 oxohept 3 enedioate decarboxylation (5C2O3EDDC), EC 4.1.1.68
   5-Carboxy-2-oxohept-3-enedioate + H+ → 2-Hydroxyhepta-2-4-dienedioate + CO2  (cytoplasm)
   Genes: Paeniclostridium_sordellii_SSCC33589__.RAST.CDS.1748
2. Tyrosine Transaminase (TYRTA), EC 2.6.1.1, 2.6.1.5, 2.6.1.57, 2.6.1.9
   2-Oxoglutarate + L-tyrosine ⇌ 3-(4-hydroxyphenyl)pyruvate + L-glutamate  (cytoplasm)
   Genes: Paeniclostridium_sordellii_SSCC33589__.RAST.CDS.2086 or Paeniclostridium_sordellii_SSCC33589__.RAST.CDS.1929 or Paeniclostridium_sordellii_SSCC33589__.RAST.CDS.2665 or Paeniclostridium_sordellii_SSCC33589__.RAST.CDS.1007 or Paeniclostridium_sordellii_SSCC33589__.RAST.CDS.1160 or Paeniclostridium_sordellii_SSCC33589__.RAST.CDS.2486 or Paeniclostridium_sordellii_SSCC33589__.RAST.CDS.2750 or Paeniclostridium_sordellii_SSCC33589__.RAST.CDS.3353 or Paeniclostridium_sordellii_SSCC33589__.RAST.CDS.2086

Pentose and glucuronate interconversions
1. L-arabinitol:NADP oxidoreductase (ABTOXy), EC 1.1.1.21
   L-arabinitol + NADP+ ⇌ L-arabinose + H+ + NADPH  (cytoplasm)
   Genes: Paeniclostridium_sordellii_SSCC33589__.RAST.CDS.901 or Paeniclostridium_sordellii_SSCC33589__.RAST.CDS.375
2. UDPglucoseNAD+ oxidoreductase (UDPGDr), EC 1.1.1.22
   H2O + 2 NAD+ + UDPglucose ⇌ 3 H+ + 2 NADH + UDP-D-glucuronate  (cytoplasm)

Tryptophan metabolism
1. Acetyl Coenzyme A C-Acetyltransferase (ACACT1r), EC 2.3.1.9
   2 Acetyl-CoA ⇌ Acetoacetyl-CoA + CoA  (cytoplasm)
2. Tryptophanase (L-tryptophan) irreversible (TRPAS2i)
   H2O + L-tryptophan → Indole + Ammonium + Pyruvate  (cytoplasm)
   Genes: Paeniclostridium_sordellii_SSCC33589__.RAST.CDS.709

Fatty acid oxidation
1. Acetyl Coenzyme A Acp Transacylase (ACOATA), EC 2.3.1.38
   acyl carrier protein + Acetyl-CoA ⇌ Acetyl-ACP + CoA  (cytoplasm)
   Genes: Paeniclostridium_sordellii_SSCC33589__.RAST.CDS.2158 and Paeniclostridium_sordellii_SSCC33589__.RAST.CDS.2163
2. Malonyl Coenzyme A-Acp Transacylase (MCOATA), EC 2.3.1.85
   acyl carrier protein + Malonyl-CoA ⇌ CoA + Malonyl-[acyl-carrier protein]  (cytoplasm)
   Genes: Paeniclostridium_sordellii_SSCC33589__.RAST.CDS.2161

Glutathione metabolism
1. Alanyl Aminopeptidase (Cys-Gly) (AMPTASECG), EC 3.4.11.1, 3.4.11.2, 3.4.11.23, 3.4.13.-, 3.4.13.18
   L-cysteinylglycine + H2O → L-cysteine + Glycine  (cytoplasm)
   Genes: Paeniclostridium_sordellii_SSCC33589__.RAST.CDS.268 or Paeniclostridium_sordellii_SSCC33589__.RAST.CDS.1082 or Paeniclostridium_sordellii_SSCC33589__.RAST.CDS.806 or Paeniclostridium_sordellii_SSCC33589__.RAST.CDS.2110 or Paeniclostridium_sordellii_SSCC33589__.RAST.CDS.1901 or Paeniclostridium_sordellii_SSCC33589__.RAST.CDS.3146 or Paeniclostridium_sordellii_SSCC33589__.RAST.CDS.1301
2. Gamma-glutamyltransferase (GGTA), EC 2.3.2.2
   L-cysteinylglycine + L-glutamate → Reduced glutathione + H2O  (cytoplasm)

Sulfur metabolism
1. Sulfite reductase (ferredoxin) (FXXRDO), EC 1.8.7.1
   3 Oxidized ferredoxin + 3 H2O + Hydrogen sulfide ⇌ 3 Reduced ferredoxin + 2 H+ + Sulfite  (cytoplasm)
   Genes: Paeniclostridium_sordellii_SSCC33589__.RAST.CDS.1828
2. Thioredoxin reductase (EC 1.8.1.9) (TRDRr)
   H+ + NADPH + Oxidized thioredoxin ⇌ NADP+ + Reduced thioredoxin  (cytoplasm)
   Genes: Paeniclostridium_sordellii_SSCC33589__.RAST.CDS.2058 or Paeniclostridium_sordellii_SSCC33589__.RAST.CDS.2559 or Paeniclostridium_sordellii_SSCC33589__.RAST.CDS.2721

tRNA Charging
1. glutamyl-tRNA reductase (GLUTRR), EC 1.2.1.70
   L-Glutamyl-tRNA(Glu) + H+ + NADPH → L-Glutamate 1-semialdehyde + NADP+ + tRNA (Glu)  (cytoplasm)
   Genes: Paeniclostridium_sordellii_SSCC33589__.RAST.CDS.1047
2. Glutamyl-tRNA synthetase (GLUTRS), EC 6.1.1.17
   ATP + L-glutamate + tRNA (Glu) → AMP + L-Glutamyl-tRNA(Glu) + Diphosphate  (cytoplasm)
   Genes: Paeniclostridium_sordellii_SSCC33589__.RAST.CDS.1115

Tetrahydrobiopterin metabolism
1. GTP Cyclohydrolase I (GTPCI), EC 3.5.4.16
   GTP + H2O → 7,8-dihydroneopterin 3-triphosphate(4-) + Formate + H+  (cytoplasm)
   Genes: Paeniclostridium_sordellii_SSCC33589__.RAST.CDS.191

Miscellaneous
1. Carboxylic Acid Dissociation (H2CO3D), EC 4.2.1.1
   CO2 + H2O ⇌ H+ + Bicarbonate  (cytoplasm)
   Genes: Paeniclostridium_sordellii_SSCC33589__.RAST.CDS.2937

Naphthalene degradation
1. Spore photoproduct lyase (EC 4.1.99.-) (NP2MSUCCS)
   2-Methylnaphthalene + Fumarate → Naphthyl-2-methyl-succinic acid  (cytoplasm)
   Genes: Paeniclostridium_sordellii_SSCC33589__.RAST.CDS.442

Unassigned
1. Oxaloacetate Decarboxylase (OAADC), EC 1.1.1.38, 1.1.1.40, 4.1.1.-, 4.1.1.3
   H+ + Oxaloacetate → CO2 + Pyruvate  (cytoplasm)
   Genes: Paeniclostridium_sordellii_SSCC33589__.RAST.CDS.2569 or Paeniclostridium_sordellii_SSCC33589__.RAST.CDS.2566 or Paeniclostridium_sordellii_SSCC33589__.RAST.CDS.236

Oxidative phosphorylation
1. Inorganic Diphosphatase (PPA), EC 3.6.1.1
   H2O + Diphosphate → H+ + 2 phosphate  (cytoplasm)
   Genes: Paeniclostridium_sordellii_SSCC33589__.RAST.CDS.3082

Lipoate metabolism
1. RE1944 (RE1944C), EC 2.3.1.65
   ATP + Lipoate ⇌ lipoyl-AMP(1-) + Diphosphate  (cytoplasm)
   Genes: Paeniclostridium_sordellii_SSCC33589__.RAST.CDS.3172

Biosynthesis of siderophore group nonribosomal peptides
1. Isochorismate pyruvate-lyase (salicylate-forming) (SALCS2), EC 4.1.99.-
   Isochorismate → Pyruvate + Salicylic acid, o-Hydroxybenzoic acid  (cytoplasm)
   Genes: Paeniclostridium_sordellii_SSCC33589__.RAST.CDS.442

Selenoamino acid metabolism
1. Selenophosphate Synthase (SELNPS), EC 2.7.9.3
   ATP + H2O + Selenide → AMP + phosphate + Selenophosphate  (cytoplasm)
   Genes: Paeniclostridium_sordellii_SSCC33589__.RAST.CDS.951

ROS detoxification
1. Superoxide Dismutase (SPODM), EC 1.15.1.1
   2 H+ + 2 superoxide → Hydrogen peroxide + O2  (cytoplasm)
   Genes: Paeniclostridium_sordellii_SSCC33589__.RAST.CDS.2366 or Paeniclostridium_sordellii_SSCC33589__.RAST.CDS.2334
2. hydrogen peroxide reductase (thioredoxin) (THIORDXi), EC 1.11.1.7
   Hydrogen peroxide + Reduced thioredoxin → 2 H2O + Oxidized thioredoxin  (cytoplasm)
   Genes: Paeniclostridium_sordellii_SSCC33589__.RAST.CDS.2057 or Paeniclostridium_sordellii_SSCC33589__.RAST.CDS.2560 or Paeniclostridium_sordellii_SSCC33589__.RAST.CDS.2722

Others
1. Peptide-methionine thioredoxin-disulfide S-oxidoreductase (TRDOXOX)
   H2O + Peptide-L-methionine + Oxidized thioredoxin ⇌ Peptide-L-methionine (R)-S-oxide + Reduced thioredoxin  (cytoplasm)
   Genes: Paeniclostridium_sordellii_SSCC33589__.RAST.CDS.2929